Hydrogen sulfide biosynthesis in Vibrio genomosp. F6 str. FF-238

Class: Sulfur metabolism. Proteins placed by automatic annotation (unreviewed entries).

Sub-pathway: sulfite from sulfate
Step 1 of 3: sulfate adenylyltransferase (EC 2.7.7.4). Genes: cysD (A130_06765, A0A1E5CUU5), cysN (A130_06770, A0A1E5CV17)
  sulfate + ATP + H(+) = adenosine 5'-phosphosulfate + diphosphate [RHEA:18133]
Step 2 of 3: adenylyl-sulfate kinase (EC 2.7.1.25). Genes: cysC (A130_06780, A0A1E5CUW5)
  adenosine 5'-phosphosulfate + ATP = 3'-phosphoadenylyl sulfate + ADP + H(+) [RHEA:24152]
Step 3 of 3: phosphoadenylyl-sulfate reductase (thioredoxin) (EC 1.8.4.8). Genes: cysH (A130_13630, A0A1E5D3V7)
  [thioredoxin]-disulfide + sulfite + adenosine 3',5'-bisphosphate + 2 H(+) = [thioredoxin]-dithiol + 3'-phosphoadenylyl sulfate [RHEA:11724]

Sub-pathway: hydrogen sulfide from sulfite (NADPH route)
Step 1 of 1: assimilatory sulfite reductase (NADPH) (EC 1.8.1.2). Genes: cysI (A130_13625, A0A1E5D3T5), cysJ (A130_13620, A0A1E5D3V1)
  hydrogen sulfide + 3 NADP(+) + 3 H2O = sulfite + 3 NADPH + 4 H(+) [RHEA:13801]
